Organism: Homo sapiens
Modification: phosphorylation
Evidence: text mining, prediction, high-throughput screens or automatic expansion of pathway diagrams; not curated as such by hand; the effect may be indirect

Proteins and sites reported downstream:
- EGFR: Tyr869 [Sparser; PMID 31920979]; Tyr1092 [Sparser; PMID 31920979]
- GRIA1: Ser849 [Sparser; PMID 26877964]; Ser863 [Sparser; PMID 26877964]
- MAPT: Ser396 [REACH; PMID 27752081]
- SRC: Tyr419 [Sparser; PMID 31920979]

Upstream protein: C1QL1
Protein name: C1q-related factor